L-glutamate biosynthesis via GLT pathway in Bursaphelenchus okinawaensis

Class: Amino-acid biosynthesis. Proteins placed by automatic annotation (unreviewed entries).

Sub-pathway: L-glutamate from 2-oxoglutarate and L-glutamine (NAD(+) route)
Step 1 of 1: glutamate synthase (NADH) (EC 1.4.1.14). Genes: BOKJ2_LOCUS7133 (A0A811KR63)
  2 L-glutamate + NAD(+) = L-glutamine + 2-oxoglutarate + NADH + H(+) [RHEA:13753]
